Bacterial invasion of epithelial cells - Miniopterus natalensis (Natal long-fingered bat)
KEGG pathway mna05100
Organism: Miniopterus natalensis (Natal long-fingered bat) (Eukaryotes > Animals > Mammals > Chiroptera)
Derived from the reference map by orthology, which does not show that the pathway is active here.
Class: Human Diseases > Infectious disease: bacterial

Many pathogenic bacteria can invade phagocytic and non-phagocytic cells and colonize them intracellularly, then become disseminated to other cells. Invasive bacteria induce their own uptake by non-phagocytic host cells (e.g. epithelial cells) using two mechanisms referred to as zipper model and trigger model. Listeria, Staphylococcus, Streptococcus, and Yersinia are examples of bacteria that enter using the zipper model. These bacteria express proteins on their surfaces that interact with cellular receptors, initiating signalling cascades that result in close apposition of the cellular membrane around the entering bacteria. Shigella and Salmonella are the examples of bacteria entering cells using the trigger model. These bacteria use type III secretion systems to inject protein effectors that interact with the actin cytoskeleton.

Interactions and regulation (reference wiring, genes placed by orthology)
  CDH1 activates CTNNB1.
  CTNNB1 is linked to CTNNA2/CTNNA1/107526073 [CTNNA] and ARHGAP10 (relation type not given).
  ARHGAP10 activates ACTG1/ACTB.
  CBL ubiquitinates MET.
  MET phosphorylates GAB1.
  GAB1 activates PIK3R3 group (PIK3R3, PIK3R1, PIK3R2, PIK3CB, PIK3CD, PIK3CA) and CRK/CRKL.
  PIK3R3 group activates CDC42/107540891 [CDC42].
  CDC42/107540891 [CDC42] activates WASL.
  WASL activates ACTR2 group (ACTR2, ACTR3B, ACTR3, ARPC5L, ARPC5, ARPC4, ARPC3, ARPC1A, ARPC1B, ARPC2).
  ACTR2 group activates ACTG1/ACTB.
  CRK/CRKL activates DOCK1.
  DOCK1 activates RAC1.
  RAC1 activates WASF1/WASF2.
  WASF1/WASF2 activates ACTR2 group.
  SRC activates CTTN/HCLS1 and PTK2.
  CTTN/HCLS1 activates DNM1/DNM3/DNM2.
  PTK2 activates BCAR1.
  BCAR1 phosphorylates PXN.
  PXN activates ACTG1/ACTB.
  FN1 activates ITGA5/ITGB1.
  ITGA5/ITGB1 activates ILK.
  ILK phosphorylates PXN.
  ARHGEF26 activates RHOG/107532889 [RHOG].
  RHOG/107532889 [RHOG] activates ELMO1/ELMO2/ELMO3.
  ELMO1/ELMO2/ELMO3 activates DOCK1.
  RHOA activates ACTG1/ACTB.
  VCL activates ACTG1/ACTB.

Genes
  CDH1 (107527895): cadherin-1 [K05689]
  CTNNB1 (107524266): catenin beta-1 [K02105]
  CTNNA2 (107529240): catenin alpha-2 isoform X1 [K05691]
  107526073: catenin alpha-3 [K05691]
  CTNNA1 (107530128): catenin alpha-1 [K05691]
  ARHGAP10 (107532507): rho GTPase-activating protein 10 [K13736]
  MET (107528536): hepatocyte growth factor receptor [K05099; EC 2.7.10.1]
  GAB1 (107532524): GRB2-associated-binding protein 1 [K09593]
  PIK3R3 (107526728): phosphatidylinositol 3-kinase regulatory subunit gamma [K02649]
  PIK3R1 (107529317): phosphatidylinositol 3-kinase regulatory subunit alpha isoform X1 [K02649]
  PIK3R2 (107535325): phosphatidylinositol 3-kinase regulatory subunit beta [K02649]
  PIK3CB (107532628): phosphatidylinositol 4,5-bisphosphate 3-kinase catalytic subunit beta isoform isoform X1 [K00922; EC 2.7.1.153]
  PIK3CD (107538463): phosphatidylinositol 4,5-bisphosphate 3-kinase catalytic subunit delta isoform [K00922; EC 2.7.1.153]
  PIK3CA (107541106): phosphatidylinositol 4,5-bisphosphate 3-kinase catalytic subunit alpha isoform [K00922; EC 2.7.1.153]
  CRK (107535608): adapter molecule crk isoform X1 [K04438]
  CRKL (107530545): crk-like protein [K04438]
  DOCK1 (107535162): dedicator of cytokinesis protein 1 [K13708]
  CDC42 (107538414): cell division control protein 42 homolog isoform X1 [K04393]
  107540891: cell division control protein 42 homolog [K04393]
  RAC1 (107537599): LOW QUALITY PROTEIN: ras-related C3 botulinum toxin substrate 1 [K04392]
  WASL (107537350): neural Wiskott-Aldrich syndrome protein [K23612]
  WASF1 (107540702): wiskott-Aldrich syndrome protein family member 1 isoform X1 [K05753]
  WASF2 (107540073): wiskott-Aldrich syndrome protein family member 2 [K05748]
  ACTR2 (107545978): actin-related protein 2 [K17260]
  ACTR3B (107524922): actin-related protein 3B [K18584]
  ACTR3 (107526917): actin-related protein 3 [K18584]
  ARPC1A (107540948): actin-related protein 2/3 complex subunit 1A isoform X1 [K05757]
  ARPC1B (107540907): actin-related protein 2/3 complex subunit 1B [K05757]
  ARPC2 (107524752): actin-related protein 2/3 complex subunit 2 isoform X1 [K05758]
  ARPC3 (107529597): actin-related protein 2/3 complex subunit 3 [K05756]
  ARPC4 (107534754): actin-related protein 2/3 complex subunit 4 [K05755]
  ARPC5L (107535481): actin-related protein 2/3 complex subunit 5-like protein [K05754]
  ARPC5 (107546303): actin-related protein 2/3 complex subunit 5 [K05754]
  ACTG1 (107539076): actin, cytoplasmic 2 [K05692]
  ACTB (107537600): actin, cytoplasmic 1 [K05692]
  SEPTIN1 (107541482): septin-1 [K13737]
  SEPTIN2 (107530046): septin-2 [K16942]
  SEPTIN12 (107538259): septin-12 [K16938]
  SEPTIN9 (107532041): septin-9 [K16938]
  SEPTIN3 (107534968): neuronal-specific septin-3 isoform X1 [K16938]
  SEPTIN8 (107525030): septin-8 isoform X1 [K16939]
  SEPTIN11 (107532985): septin-11 isoform X1 [K16939]
  SEPTIN6 (107529340): septin-6 isoform X1 [K16939]
  CBL (107533071): E3 ubiquitin-protein ligase CBL [K04707; EC 2.3.2.27]
  SHC1 (107543890): SHC-transforming protein 1 isoform X1 [K06279]
  SHC2 (107538554): SHC-transforming protein 2 [K17447]
  SHC3 (107529164): SHC-transforming protein 3 [K17448]
  SHC4 (107535558): LOW QUALITY PROTEIN: SHC-transforming protein 4 [K17449]
  CD2AP (107536879): CD2-associated protein isoform X1 [K13738]
  DNM1 (107536133): LOW QUALITY PROTEIN: dynamin-1 [K01528; EC 3.6.5.5]
  DNM3 (107543795): dynamin-3 isoform X1 [K01528; EC 3.6.5.5]
  DNM2 (107533288): dynamin-2 isoform X1 [K23484; EC 3.6.5.5]
  CLTA (107544917): clathrin light chain A isoform X1 [K04644]
  CLTB (107525006): clathrin light chain B [K04645]
  CLTC (107530134): clathrin heavy chain 1 isoform X1 [K04646]
  CAV1 (107528537): caveolin-1 [K06278]
  CAV2 (107528527): caveolin-2 [K12958]
  CAV3 (107534781): caveolin-3 [K12959]
  CTTN (107540361): src substrate cortactin [K06106]
  HCLS1 (107527398): hematopoietic lineage cell-specific protein [K06106]
  SRC (107542143): proto-oncogene tyrosine-protein kinase Src [K05704; EC 2.7.10.2]
  PTK2 (107533206): focal adhesion kinase 1 isoform X1 [K05725; EC 2.7.10.2]
  BCAR1 (107524660): breast cancer anti-estrogen resistance protein 1 isoform X1 [K05726]
  PXN (107528505): paxillin isoform X1 [K05760]
  FN1 (107524737): fibronectin isoform X1 [K05717]
  ITGA5 (107541067): integrin alpha-5 [K06484]
  ITGB1 (107525073): integrin beta-1 [K05719]
  ILK (107540507): integrin-linked protein kinase [K06272; EC 2.7.11.1]
  MAD2L2 (107540988): mitotic spindle assembly checkpoint protein MAD2B [K13728]
  ARHGEF26 (107544699): rho guanine nucleotide exchange factor 26 [K13744]
  RHOG (107541153): rho-related GTP-binding protein RhoG [K07863]
  107532889: rho-related GTP-binding protein RhoG-like [K07863]
  ELMO1 (107544425): engulfment and cell motility protein 1 [K12366]
  ELMO2 (107530890): engulfment and cell motility protein 2 isoform X1 [K18985]
  ELMO3 (107537557): engulfment and cell motility protein 3 [K19241]
  RHOA (107529450): transforming protein RhoA [K04513]
  VCL (107545822): vinculin isoform X1 [K05700]

Related pathways
  Cell cycle; Endocytosis; Focal adhesion; ECM-receptor interaction; Regulation of actin cytoskeleton
